glycolysis IV (plant cytosol) in Fistulifera solaris
Subsystem of 16bestgem Fistulifera solaris, a genome-scale metabolic model of Fistulifera solaris. It holds 10 reactions and 105 genes.

reaction | equation | compartment | EC | gene rule | PMID
2.7.1.90-RXN: 6-phosphofructokinase (pyrophosphate) | β-D-fructofuranose 6-phosphate + diphosphate <-> H+ + phosphate + β-D-fructofuranose 1,6-bisphosphate | cytosol | - | (FisN_13Lh380 and FisN_13Hh380) or (FisN_25Hh176 and FisN_25Lh014 and FisN_2Hh561 and FisN_25Lh176 and FisN_2Lh561 and FisN_25Hh014) | -
F16ALDOLASE-RXN: fructose-bisphosphate aldolase, class I | β-D-fructofuranose 1,6-bisphosphate <-> glycerone phosphate + D-glyceraldehyde 3-phosphate | cytosol | - | (FisN_10Hh410 and FisN_10Lh410 and FisN_1Lh002 and FisN_4Lh077 and FisN_1Hh002 and FisN_4Hh077) or (FisN_25Lh188 and FisN_25Hh188) or (FisN_3Lh223 and FisN_3Hh223) or (FisN_5Lh450 and FisN_5Hh450) or (FisN_16Lh094 and FisN_16Hh094) or (FisN_4Lh077 and FisN_4Hh077) or (FisN_3Lh468 and FisN_5Lh005 and FisN_3Hh468 and FisN_5Hh005) or (FisN_1Lh002 and FisN_1Hh002) or (FisN_3Hh429 and FisN_3Lh429) or (FisN_13Lh105) or (FisN_10Hh410 and FisN_10Lh410) or (FisN_10Hh086) | -
TRIOSEPISOMERIZATION-RXN: triosephosphate isomerase | D-glyceraldehyde 3-phosphate <-> glycerone phosphate | cytosol | - | (FisN_8Lh128 and FisN_8Hh128) or (FisN_16Lh266 and FisN_16Hh266) or (FisN_28Hh020) or (FisN_11Hh034 and FisN_11Lu013 and FisN_11Hu012 and FisN_11Lh034) or (FisN_11Hh034 and FisN_28Lh020 and FisN_11Lh034 and FisN_28Hh020 and FisN_11Lu013 and FisN_1Lh347 and FisN_1Hh347 and FisN_11Hu012) or (FisN_1Lh688 and FisN_1Hh688) | -
1.2.1.9-RXN: glyceraldehyde-3-phosphate dehydrogenase (NADP+) | D-glyceraldehyde 3-phosphate + NADP+ + H2O -> 2 H+ + 3-phospho-D-glycerate + NADPH | cytosol | - | FisN_14Lh244 | -
3PGAREARR-RXN: probable phosphoglycerate mutase | 2-phospho-D-glycerate <-> 3-phospho-D-glycerate | cytosol | - | (FisN_5Lh469 and FisN_5Hh469) or (FisN_17Lh279 and FisN_17Hh279) or (FisN_29Hh065 and FisN_29Lh065) or (FisN_23Hh059 and FisN_23Lh059) or (FisN_2Lh533 and FisN_2Hh533) or (FisN_6Lh410 and FisN_6Hh410) or (FisN_1Lh314 and FisN_1Hh314) or (FisN_24Hh106 and FisN_24Lh106) or (FisN_27Lh126 and FisN_27Hh126) | -
PHOSGLYPHOS-RXN: phosphoglycerate kinase | 3-phospho-D-glycerate + ATP <-> 3-phospho-D-glyceroyl phosphate + ADP | cytosol | - | (FisN_15Lh283 and FisN_15Hh283) or (FisN_1Lh688 and FisN_1Hh688) or (FisN_16Lh011 and FisN_16Hh011) or (FisN_1Hh175 and FisN_1Lh175) or (FisN_7Lh394 and FisN_7Hh394) or (FisN_9Lu251) or (FisN_12Hh038 and FisN_12Lh038) | -
GAPOXNPHOSPHN-RXN: glyceraldehyde 3-phosphate dehydrogenase | D-glyceraldehyde 3-phosphate + phosphate + NAD+ <-> H+ + 3-phospho-D-glyceroyl phosphate + NADH | cytosol | - | (FisN_7Hh354 and FisN_7Lh354) or (FisN_8Lu366) or (FisN_19Lh035 and FisN_19Hh035) or (FisN_29Hh013 and FisN_29Lh013) or (FisN_1Lh517 and FisN_1Hh517) or (FisN_8Lh128 and FisN_8Hh128) or (FisN_16Lh266 and FisN_16Hh266) or (FisN_11Hh034 and FisN_11Lu013 and FisN_11Hu012 and FisN_11Lh034) or (FisN_11Hh034 and FisN_28Lh020 and FisN_11Lh034 and FisN_28Hh020 and FisN_11Lu013 and FisN_1Lh347 and FisN_1Hh347 and FisN_11Hu012) or (FisN_8Lh128 and FisN_29Hh013 and FisN_8Hh128 and FisN_29Lh013) | -
2PGADEHYDRAT-RXN: enolase | 2-phospho-D-glycerate <-> phosphoenolpyruvate + H2O | cytosol | - | (FisN_1Hu001 and FisN_14Lu182) or (FisN_17Hh295 and FisN_17Lh295) or (FisN_17Hh295 and FisN_1Hu001 and FisN_17Lh295 and FisN_14Lu182) or (FisN_31Lh007 and FisN_31Hh007) | -
PEPDEPHOS-RXN: pyruvate kinase | H+ + phosphoenolpyruvate + ADP -> pyruvate + ATP | cytosol | - | (FisN_8Hh397 and FisN_14Hh001 and FisN_14Lh001 and FisN_8Lh397) or (FisN_14Hh069 and FisN_14Lh069) or (FisN_17Hh080 and FisN_17Lh080) or (FisN_8Hh397 and FisN_8Lh397) or (FisN_14Lh001 and FisN_14Hh001) or (FisN_23Hh206 and FisN_1Lh190 and FisN_23Lh206 and FisN_1Hh190) or (FisN_13Hh050 and FisN_13Lh050) | -
6PFRUCTPHOS-RXN: 6-phosphofructokinase 1 | ATP + β-D-fructofuranose 6-phosphate -> H+ + ADP + β-D-fructofuranose 1,6-bisphosphate | cytosol | - | (FisN_25Hh176 and FisN_25Lh014 and FisN_2Hh561 and FisN_25Lh176 and FisN_2Lh561 and FisN_25Hh014) or (FisN_13Lh380 and FisN_13Hh380) or (FisN_25Lh014 and FisN_2Lh561 and FisN_25Hh014 and FisN_2Hh561) or (FisN_22Lh137 and FisN_22Hh137) | -